A KEGG organism pathway
Organism: Scomber japonicus (chub mackerel) (Eukaryotes > Animals > Fishes > other Teleostei)
Genes are placed on KEGG's reference pathway by orthology. The organism may not use every step.

Reaction sequence 1
(1) Lactosylceramide => Lc3Cer. UDP-N-acetyl-D-glucosamine + Lactosylceramide <=> UDP + Lc3Cer (R05971, EC 2.4.1.206). Catalysed by beta-1,3-N-acetylglucosaminyltransferase 5: 128361273, 128368770.
(2) Lc3Cer => Lc4Cer. UDP-D-galactose + Lc3Cer <=> UDP + Lc4Cer (R06006, EC 2.4.1.86). Catalysed by beta-1,3-galactosyltransferase 1: 128354375, b3galt1b (128367732); beta-1,3-galactosyltransferase 2: b3galt2 (128361477), 128362681, 128362682, 128364728, b3galt8 (128364985), 128365028, 128365191, 128368570.

Further reactions
  Lc3Cer => Paragloboside. UDP-D-galactose + Lc3Cer <=> UDP + Paragloboside (R05977, EC 2.4.1.275, 2.4.1.-). Catalysed by beta-1,4-galactosyltransferase 1: b4galt1l (128363282), 128382304; beta-1,4-galactosyltransferase 2: b4galt2 (128368868); beta-1,4-galactosyltransferase 3: b4galt3 (128356972), si:dkey-199f5.8 (128365801), 128366193; beta-1,4-galactosyltransferase 4: b4galt4 (128371518).
  Lc4Cer => 3'-isoLM1. CMP-N-acetylneuraminate + Lc4Cer <=> CMP + 3'-isoLM1 (R06153, EC 2.4.3.6). Catalysed by N-acetyllactosaminide alpha-2,3-sialyltransferase (sialyltransferase 6): st3gal3a (128361736), st3gal3b (128368488); beta-galactoside alpha-2,3-sialyltransferase (sialyltransferase 4C): st3gal4 (128360648).
  Paragloboside => nLc5Cer. UDP-N-acetyl-D-glucosamine + Paragloboside <=> UDP + nLc5Cer (R05975, EC 2.4.1.149). Catalysed by N-acetyllactosaminide beta-1,3-N-acetylglucosaminyltransferase: si:dkey-160o24.3 (128362685), b3gnt2b (128372740), b3gnt2a (128379614), si:dkey-175m17.6 (128380039); beta-1,3-N-acetylglucosaminyltransferase 3: 128362250, 128370937.
  nLc5Cer => nLc6Cer. UDP-D-galactose + nLc5Cer <=> UDP + nLc6Cer (R06033, EC 2.4.1.-). Catalysed by beta-1,4-galactosyltransferase 1: b4galt1l, 128382304; beta-1,4-galactosyltransferase 3: b4galt3, si:dkey-199f5.8, 128366193; beta-1,4-galactosyltransferase 4: b4galt4.
  nLc6Cer => nLc7Cer. UDP-N-acetyl-D-glucosamine + nLc6Cer <=> UDP + nLc7Cer (R05974, EC 2.4.1.149). Catalysed by N-acetyllactosaminide beta-1,3-N-acetylglucosaminyltransferase: si:dkey-160o24.3, b3gnt2b, b3gnt2a, si:dkey-175m17.6; beta-1,3-N-acetylglucosaminyltransferase 3: 128362250, 128370937.
  VI2Fuc-nLc6 => (Gal)3 (Glc)1 (GlcNAc)2 (LFuc)2 (Cer)1. GDP-L-fucose + VI2Fuc-nLc6 <=> GDP + G00081 (R06076, EC 2.4.1.152). Catalysed by 4-galactosyl-N-acetylglucosaminide 3-alpha-L-fucosyltransferase: fut9a (128375538); galactoside alpha-1,3-fucosyltransferase 4: 128359928.
  (Gal)3 (Glc)1 (GlcNAc)2 (LFuc)2 (Cer)1 => Trifucosyl Lewis y. GDP-L-fucose + G00081 <=> GDP + Trifucosyl Lewis y (R06227, EC 2.4.1.152, 2.4.1.-). Catalysed by 4-galactosyl-N-acetylglucosaminide 3-alpha-L-fucosyltransferase: fut9a; galactoside alpha-1,3-fucosyltransferase 4: 128359928.
  nLc6Cer => V3Fuc-nLc6Cer. GDP-L-fucose + nLc6Cer <=> GDP + V3Fuc-nLc6Cer (R06038, EC 2.4.1.152, 2.4.1.-). Catalysed by 4-galactosyl-N-acetylglucosaminide 3-alpha-L-fucosyltransferase: fut9a; galactoside alpha-1,3-fucosyltransferase 4: 128359928.
  V3Fuc-nLc6Cer => V3Fuc,III3Fuc-nLc6Cer. GDP-L-fucose + V3Fuc-nLc6Cer <=> GDP + V3Fuc,III3Fuc-nLc6Cer (R06221, EC 2.4.1.152, 2.4.1.-). Catalysed by 4-galactosyl-N-acetylglucosaminide 3-alpha-L-fucosyltransferase: fut9a; galactoside alpha-1,3-fucosyltransferase 4: 128359928.
  nLc6Cer => III3Fuc-nLc6Cer. GDP-L-fucose + nLc6Cer <=> GDP + III3Fuc-nLc6Cer (R06230, EC 2.4.1.152, 2.4.1.-). Catalysed by 4-galactosyl-N-acetylglucosaminide 3-alpha-L-fucosyltransferase: fut9a; galactoside alpha-1,3-fucosyltransferase 4: 128359928.
  IV2Fuc-nLc4Cer => III3,IV2Fuc-nLc4Cer. GDP-L-fucose + IV2Fuc-nLc4Cer <=> GDP + III3,IV2Fuc-nLc4Cer (R06095, EC 2.4.1.152, 2.4.1.-). Catalysed by 4-galactosyl-N-acetylglucosaminide 3-alpha-L-fucosyltransferase: fut9a; galactoside alpha-1,3-fucosyltransferase 4: 128359928.
  Paragloboside => III3Fuc-nLc4Cer. GDP-L-fucose + Paragloboside <=> GDP + III3Fuc-nLc4Cer (R06025, EC 2.4.1.152, 2.4.1.-). Catalysed by 4-galactosyl-N-acetylglucosaminide 3-alpha-L-fucosyltransferase: fut9a; galactoside alpha-1,3-fucosyltransferase 4: 128359928.
  Sialyl-3-paragloboside => 3',8'-LD1. CMP-N-acetylneuraminate + Sialyl-3-paragloboside <=> CMP + 3',8'-LD1 (R06032, EC 2.4.3.8). Catalysed by alpha-N-acetylneuraminate alpha-2,8-sialyltransferase (sialyltransferase 8A): st8sia1 (128353385).
  Sialyl-3-paragloboside => IV3NeuAc,III3Fuc-nLc4Cer. GDP-L-fucose + Sialyl-3-paragloboside <=> GDP + IV3NeuAc,III3Fuc-nLc4Cer (R06075, EC 2.4.1.-). Catalysed by galactoside alpha-1,3-fucosyltransferase 4: 128359928.
  nLc8Cer => (Gal)4 (Glc)1 (GlcNAc)3 (LFuc)1 (Cer)1. GDP-L-fucose + nLc8Cer <=> GDP + G00084 (R06039, EC 2.4.1.152, 2.4.1.-). Catalysed by 4-galactosyl-N-acetylglucosaminide 3-alpha-L-fucosyltransferase: fut9a; galactoside alpha-1,3-fucosyltransferase 4: 128359928.
  (Gal)4 (Glc)1 (GlcNAc)3 (LFuc)1 (Cer)1 => (Gal)4 (Glc)1 (GlcNAc)3 (LFuc)2 (Cer)1. GDP-L-fucose + G00084 <=> GDP + G00085 (R06222, EC 2.4.1.152, 2.4.1.-). Catalysed by 4-galactosyl-N-acetylglucosaminide 3-alpha-L-fucosyltransferase: fut9a; galactoside alpha-1,3-fucosyltransferase 4: 128359928.
  (Gal)4 (Glc)1 (GlcNAc)3 (LFuc)2 (Cer)1 => (Gal)4 (Glc)1 (GlcNAc)3 (LFuc)3 (Cer)1. GDP-L-fucose + G00085 <=> GDP + G00086 (R06224, EC 2.4.1.152, 2.4.1.-). Catalysed by 4-galactosyl-N-acetylglucosaminide 3-alpha-L-fucosyltransferase: fut9a; galactoside alpha-1,3-fucosyltransferase 4: 128359928.

This pathway is Glycosphingolipid biosynthesis - lacto and neolacto series - Scomber japonicus (chub mackerel).
KEGG pathway sjo00601
Class: Metabolism > Glycan biosynthesis and metabolism

Modules complete in this genome
  Glycosphingolipid biosynthesis, lacto-series, LacCer => Lc4Cer (M00070)
  Glycosphingolipid biosynthesis, neolacto-series, LacCer => nLc4Cer (M00071)
